TRNA-queuosine biosynthesis in Pseudoduganella violacea

Class: tRNA modification. Proteins placed by automatic annotation (unreviewed entries).

Member: preQ1 synthase (EC 1.7.1.13). Genes: queF (FHS03_003319, A0A7W5BDG4)
  7-aminomethyl-7-carbaguanine + 2 NADP(+) = 7-cyano-7-carbaguanine + 2 NADPH + 3 H(+) [RHEA:13409]
Member: tRNA-guanosine(34) preQ1 transglycosylase (EC 2.4.2.29). Genes: tgt (FHS03_002963, A0A7W5BB68)
  7-aminomethyl-7-carbaguanine + guanosine(34) in tRNA = 7-aminomethyl-7-carbaguanosine(34) in tRNA + guanine [RHEA:24104]
Member: S-adenosylmethionine:tRNA ribosyltransferase-isomerase (EC 2.4.99.17). Genes: queA (FHS03_002964, A0A7W5BB52)
  7-aminomethyl-7-carbaguanosine(34) in tRNA + S-adenosyl-L-methionine = epoxyqueuosine(34) in tRNA + adenine + L-methionine + 2 H(+) [RHEA:32155]
Member: epoxyqueuosine reductase (EC 1.17.99.6). Genes: queG (FHS03_003532, A0A7W5BDY3)
  epoxyqueuosine(34) in tRNA + AH2 = queuosine(34) in tRNA + A + H2O [RHEA:32159]
